Carbohydrate-active enzymes of one genome, by CAZy family (locus or protein name [GenBank protein]).
Glycoside Hydrolases (GH) in 5 proteins; GlycosylTransferases (GT) in 5 proteins; Carbohydrate-Binding Modules (CBM) in 7 proteins

GH23
  KD950_00210 [QUL32087.1]
GH23+CBM50+CBM50
  KD950_03115 [QUL31694.1]
GH57
  KD950_00760 [QUL32186.1]
  KD950_01780 [QUL32357.1]
GH63
  KD950_04620 [QUL31956.1]
GT26
  KD950_01410 [QUL32295.1]
GT28
  KD950_02605 (MurG) [QUL32500.1]
GT51
  KD950_03540 [QUL31763.1]
GT119
  KD950_02485 (RodA) [QUL32482.1]
  KD950_01925 (FtsW) [QUL32383.1]
CBM50
  KD950_03545 [QUL32554.1]
  KD950_00800 [QUL32194.1]
  KD950_01315 [QUL32280.1]
  KD950_00205 [QUL32086.1]
CBM50+CBM50
  KD950_04300 [QUL31901.1]
  KD950_02200 [QUL32433.1]

Name of this entry: Treponema pallidum Japan313x.